A KEGG organism pathway
Organism: Campylobacter sp. RM16704 (Prokaryotes > Bacteria > Campylobacterota > Campylobacter)
The steps and any description are KEGG's general ones. This genome's genes are matched to them by orthology.

Reaction sequence 1
1. Pantothenate => D-4'-Phosphopantothenate. ATP + Pantothenate <=> ADP + D-4'-Phosphopantothenate (R03018, EC 2.7.1.33). Catalysed by type III pantothenate kinase: coaX (CAQ16704_0502).
2. D-4'-Phosphopantothenate => (R)-4'-Phosphopantothenoyl-L-cysteine. CTP + D-4'-Phosphopantothenate + L-Cysteine <=> CMP + Diphosphate + (R)-4'-Phosphopantothenoyl-L-cysteine (R04231, EC 6.3.2.5). Catalysed by phosphopantothenoylcysteine decarboxylase / phosphopantothenate---cysteine ligase: dfp (CAQ16704_0967).
3. (R)-4'-Phosphopantothenoyl-L-cysteine => Pantetheine 4'-phosphate. (R)-4'-Phosphopantothenoyl-L-cysteine <=> Pantetheine 4'-phosphate + CO2 (R03269, EC 4.1.1.36). Catalysed by phosphopantothenoylcysteine decarboxylase / phosphopantothenate---cysteine ligase: dfp.
4. Pantetheine 4'-phosphate <=> Dephospho-CoA. ATP + Pantetheine 4'-phosphate <=> Diphosphate + Dephospho-CoA (R03035, EC 2.7.7.3). Catalysed by pantetheine-phosphate adenylyltransferase: coaD (CAQ16704_0798).
5. Dephospho-CoA => CoA. ATP + Dephospho-CoA <=> ADP + CoA (R00130, EC 2.7.1.24). Catalysed by dephospho-CoA kinase: coaE (CAQ16704_0053).

Further reactions
* L-Valine <=> 3-Methyl-2-oxobutanoic acid. L-Valine + 2-Oxoglutarate <=> 3-Methyl-2-oxobutanoic acid + L-Glutamate (R01214, EC 2.6.1.42). Catalysed by branched-chain amino acid aminotransferase: ilvE (CAQ16704_1412).
* CoA + Apo-[acyl-carrier protein] => Acyl-carrier protein + Adenosine 3',5'-bisphosphate. CoA + Apo-[acyl-carrier protein] <=> Adenosine 3',5'-bisphosphate + Acyl-carrier protein (R01625, EC 2.7.8.7). Catalysed by holo-[acyl-carrier protein] synthase: acpS (CAQ16704_0281).
* Pyruvate => (S)-2-Acetolactate. (S)-2-Acetolactate + CO2 <=> 2 Pyruvate (R00226, EC 2.2.1.6). Catalysed by acetolactate synthase I/II/III large subunit: ilvI (CAQ16704_0727); acetolactate synthase I/III small subunit: ilvH (CAQ16704_0728).
* (S)-2-Acetolactate => (R)-2,3-Dihydroxy-3-methylbutanoate. (R)-2,3-Dihydroxy-3-methylbutanoate + NADP+ <=> (S)-2-Acetolactate + NADPH + H+ (R04439, EC 1.1.1.86). Catalysed by ketol-acid reductoisomerase: ilvC (CAQ16704_0937).
* (R)-2,3-Dihydroxy-3-methylbutanoate => 3-Methyl-2-oxobutanoic acid. (R)-2,3-Dihydroxy-3-methylbutanoate <=> 3-Methyl-2-oxobutanoic acid + H2O (R04441, EC 4.2.1.9). Catalysed by dihydroxy-acid dehydratase: ilvD (CAQ16704_1547).
* Pantetheine => Pantetheine 4'-phosphate. ATP + Pantetheine <=> ADP + Pantetheine 4'-phosphate (R02971, EC 2.7.1.33). Catalysed by type III pantothenate kinase: coaX.
* N-((R)-Pantothenoyl)-L-cysteine => (R)-4'-Phosphopantothenoyl-L-cysteine. ATP + N-((R)-Pantothenoyl)-L-cysteine <=> ADP + (R)-4'-Phosphopantothenoyl-L-cysteine (R04391, EC 2.7.1.33). Catalysed by type III pantothenate kinase: coaX.

The pathway described above: Pantothenate and CoA biosynthesis - Campylobacter sp. RM16704
KEGG pathway camr00770
Class: Metabolism > Metabolism of cofactors and vitamins

Modules complete in this genome
* Valine/isoleucine biosynthesis, pyruvate => valine / 2-oxobutanoate => isoleucine (M00019)
* Coenzyme A biosynthesis, pantothenate => CoA (M00120)
